A KEGG organism pathway
Organism: Camelus ferus (Wild Bactrian camel) (Eukaryotes > Animals > Mammals > Artiodactyla)
Derived from the reference map by orthology, which does not show that the pathway is active here.

Interactions and regulation (reference wiring, genes placed by orthology):
PTPN1 group (PTPN1, PTPN11, PTPRF, 102505930 [PTPN11]) inhibits INSR.
PTPN1 group inhibits IRS1 by dephosphorylation.
INSR activates IRS1 by phosphorylation.
IRS1 activates PIK3CA group (PIK3CA, PIK3CD, PIK3CB, PIK3R2, PIK3R1, 102505690 [PIK3R1_2_3]).
PIK3CA group activates PRKCZ.
INS indirectly activates RPS6KA3 group (RPS6KA3, RPS6KA1, RPS6KA6, RPS6KA2).
INS activates INSR.
RPS6KA3 group activates PPP1CC group (PPP1CC, PPP1CB, PPP1CA, PPP1R3D, PPP1R3B, PPP1R3C, PPP1R3A, PPP1R3E) by phosphorylation.
PPP1CC group activates GYS1/GYS2 by dephosphorylation.
GYS1/GYS2 activates Starch.
PRKCB inhibits INSR by phosphorylation.
MTOR activates RPS6KB2/RPS6KB1 by phosphorylation.
RPS6KB2/RPS6KB1 inhibits IRS1 by phosphorylation.
GSK3B inhibits GYS1/GYS2 by phosphorylation.
TRIB3 inhibits AKT2 group (AKT2, AKT3, AKT1, 102519101 [AKT]).
PRKAA2 group (PRKAA2, PRKAA1, PRKAB2, PRKAB1, PRKAG1, PRKAG2, PRKAG3) inhibits ACACB by phosphorylation.
N-Acylsphingosine activates PRKCQ/PRKCB/PRKCD and PTPA.
PRKCQ/PRKCB/PRKCD inhibits IRS1 by phosphorylation.
PTPA inhibits AKT2 group by dephosphorylation.
INS indirectly activates NR1H3/NR1H2 and SREBF1.
INSR activates IRS2 by phosphorylation.
IRS1 activates PIK3CA group.
IRS2 activates PIK3CA group.
NR1H3/NR1H2 indirectly activates SREBF1.
SREBF1 induces expression of ACACB.
PPP1CC group indirectly inhibits PYGM/PYGB/PYGL by dephosphorylation.
PYGM/PYGB/PYGL indirectly activates D-Glucose.
D-Fructose acts indirectly on PPARGC1B.
D-Fructose indirectly activates MLXIP/MLX/MLXIPL.
PPARGC1B activates SREBF1 and MLXIP/MLX/MLXIPL.
MLXIP/MLX/MLXIPL induces expression of ACACB.
D-Glucose acts indirectly on PTPA.
PTPA activates MLXIP/MLX/MLXIPL by dephosphorylation.
PPARGC1A activates PPARA.
PPARA activates TRIB3.
FOXO1 induces expression of PCK2/PCK1 and G6PC3/G6PC1/G6PC2.
G6PC3/G6PC1/G6PC2 indirectly activates D-Glucose.
PCK2/PCK1 indirectly activates D-Glucose.
Malonyl-CoA inhibits CPT1A.
Diacylglycerol activates PRKCE and IKBKB.
PRKCE activates MAPK9/MAPK10/MAPK8.
PRKCE inhibits INSR by phosphorylation.
MAPK9/MAPK10/MAPK8 inhibits IRS2 by phosphorylation.
INSR activates OGT by phosphorylation.
IRS1 activates PIK3CA group by phosphorylation.
PIK3CA group activates Phosphatidylinositol-3,4,5-trisphosphate.
Phosphatidylinositol-3,4,5-trisphosphate activates PDPK1.
PDPK1 activates AKT2 group by phosphorylation.
AKT2 group activates NOS3 by phosphorylation.
AKT2 group inhibits GSK3B and FOXO1 by phosphorylation.
NOS3 activates Nitric oxide.
GYS1/GYS2 glycosylates OGT.
GYS1/GYS2 activates (Gal)3 (GlcNAc)4 (Man)3.
OGT inhibits IRS1, PIK3CA group, PDPK1 and AKT2 group by glycosylation.
OGT glycosylates NOS3, GSK3B, NR1H3/NR1H2 and MLXIP/MLX/MLXIPL.
PTEN inhibits Phosphatidylinositol-3,4,5-trisphosphate by dephosphorylation.
OGA indirectly inhibits OGT.
IL6 indirectly activates STAT3.
STAT3 induces expression of SOCS3.
SOCS3 indirectly inhibits IRS1.
Nitric oxide inhibits IRS1.
TNF activates TNFRSF1A.
TNFRSF1A indirectly activates MAPK9/MAPK10/MAPK8 and IKBKB.
IKBKB phosphorylates NFKBIA.
IKBKB inhibits IRS1 by phosphorylation.
NFKBIA dissociates from NFKB1/RELA.
NFKB1/RELA indirectly activates NOS3.
NFKB1/RELA induces expression of IL6 and TNF.
NOS3 indirectly activates Nitric oxide.
MAPK9/MAPK10/MAPK8 inhibits IRS1 by phosphorylation.
SOCS3 acts indirectly on SREBF1.
SOCS3 inhibits IRS1 and IRS2.
SREBF1 indirectly inhibits IRS2.
IKBKB inhibits IRS2 by phosphorylation.
OGT glycosylates CRTC2 and FOXO1.
CRTC2 activates CREB1 group (CREB1, CREB3L2, CREB3L1, CREB3L3, CREB3L4, CREB3, CREB5).
CREB1 group indirectly activates PPARGC1A.
PPARGC1A activates OGT.

Genes:
INS (116666555): insulin [K04526]
RPS6KA3 (102512022): ribosomal protein S6 kinase alpha-3 isoform X1 [K04373; EC 2.7.11.1]
RPS6KA1 (102517811): ribosomal protein S6 kinase alpha-1 isoform X1 [K04373; EC 2.7.11.1]
RPS6KA6 (102523898): ribosomal protein S6 kinase alpha-6 isoform X1 [K04373; EC 2.7.11.1]
RPS6KA2 (102522399): LOW QUALITY PROTEIN: ribosomal protein S6 kinase alpha-2 [K04373; EC 2.7.11.1]
PPP1CC (102522874): serine/threonine-protein phosphatase PP1-gamma catalytic subunit isoform X1 [K06269; EC 3.1.3.16]
PPP1CB (102520782): serine/threonine-protein phosphatase PP1-beta catalytic subunit [K06269; EC 3.1.3.16]
PPP1CA (102505354): serine/threonine-protein phosphatase PP1-alpha catalytic subunit [K06269; EC 3.1.3.16]
PPP1R3D (102507038): protein phosphatase 1 regulatory subunit 3D [K07189]
PPP1R3B (102520017): protein phosphatase 1 regulatory subunit 3B isoform X1 [K07189]
PPP1R3C (102506480): protein phosphatase 1 regulatory subunit 3C [K07189]
PPP1R3A (102506394): protein phosphatase 1 regulatory subunit 3A isoform X2 [K07189]
PPP1R3E (106728575): protein phosphatase 1 regulatory subunit 3E [K07189]
INSR (102522017): insulin receptor isoform X1 [K04527; EC 2.7.10.1]
IRS1 (102512682): insulin receptor substrate 1 [K16172]
PTPN1 (102516397): tyrosine-protein phosphatase non-receptor type 1 [K05696; EC 3.1.3.48]
PTPN11 (102523889): tyrosine-protein phosphatase non-receptor type 11 isoform X1 [K07293; EC 3.1.3.48]
102505930: tyrosine-protein phosphatase non-receptor type 11-like isoform X1 [K07293; EC 3.1.3.48]
PTPRF (102518729): receptor-type tyrosine-protein phosphatase F isoform X1 [K05695; EC 3.1.3.48]
PIK3CA (102523502): phosphatidylinositol 4,5-bisphosphate 3-kinase catalytic subunit alpha isoform [K00922; EC 2.7.1.153]
PIK3CD (102518643): LOW QUALITY PROTEIN: phosphatidylinositol 4,5-bisphosphate 3-kinase catalytic subunit delta isoform [K00922; EC 2.7.1.153]
PIK3CB (102519994): phosphatidylinositol 4,5-bisphosphate 3-kinase catalytic subunit beta isoform [K00922; EC 2.7.1.153]
PIK3R2 (102513205): phosphatidylinositol 3-kinase regulatory subunit beta isoform X1 [K02649]
102505690: phosphoinositide-3-kinase regulatory subunit alpha/beta/delta [K02649]
PIK3R1 (102520923): phosphatidylinositol 3-kinase regulatory subunit alpha isoform X2 [K02649]
AKT2 (102503460): RAC-beta serine/threonine-protein kinase isoform X1 [K04456; EC 2.7.11.1]
AKT3 (102515350): RAC-gamma serine/threonine-protein kinase isoform X1 [K04456; EC 2.7.11.1]
102519101: RAC-gamma serine\/threonine-protein kinase-like [K04456; EC 2.7.11.1]
AKT1 (106729149): LOW QUALITY PROTEIN: RAC-alpha serine/threonine-protein kinase [K04456; EC 2.7.11.1]
MTOR (102510836): serine/threonine-protein kinase mTOR isoform X1 [K07203; EC 2.7.11.1]
RPS6KB2 (102518322): LOW QUALITY PROTEIN: ribosomal protein S6 kinase beta-2 [K04688; EC 2.7.11.1]
RPS6KB1 (102511731): ribosomal protein S6 kinase beta-1 isoform X1 [K04688; EC 2.7.11.1]
PRKCB (102511859): protein kinase C beta type isoform X1 [K19662; EC 2.7.11.13]
IL6 (102515320): interleukin-6 [K05405]
STAT3 (102520228): signal transducer and activator of transcription 3 isoform X4 [K04692]
SOCS3 (102518913): suppressor of cytokine signaling 3 [K04696]
GSK3B (102504696): glycogen synthase kinase-3 beta isoform X1 [K03083; EC 2.7.11.26]
GYS1 (102511249): glycogen [starch] synthase, muscle isoform X1 [K00693; EC 2.4.1.11]
GYS2 (102511313): glycogen [starch] synthase, liver isoform X1 [K00693; EC 2.4.1.11]
TNF (102510424): tumor necrosis factor [K03156]
TNFRSF1A (102508884): tumor necrosis factor receptor superfamily member 1A isoform X1 [K03158]
MAPK9 (102518561): mitogen-activated protein kinase 9 isoform X1 [K04440; EC 2.7.11.24]
MAPK10 (102509448): mitogen-activated protein kinase 10 isoform X1 [K04440; EC 2.7.11.24]
MAPK8 (102503577): mitogen-activated protein kinase 8 isoform X1 [K04440; EC 2.7.11.24]
IKBKB (102508142): inhibitor of nuclear factor kappa-B kinase subunit beta [K07209; EC 2.7.11.10]
NFKBIA (102519409): NF-kappa-B inhibitor alpha [K04734]
NFKB1 (102505905): nuclear factor NF-kappa-B p105 subunit isoform X1 [K02580]
RELA (102506204): transcription factor p65 isoform X1 [K04735]
NOS3 (102524296): nitric oxide synthase, endothelial isoform X1 [K13242; EC 1.14.13.39]
PRKCZ (102509870): protein kinase C zeta type isoform X1 [K18952; EC 2.7.11.13]
TBC1D4 (102523063): TBC1 domain family member 4 isoform X5 [K17902]
SLC2A4 (102517742): solute carrier family 2, facilitated glucose transporter member 4 [K07191]
PRKAA2 (102523424): 5'-AMP-activated protein kinase catalytic subunit alpha-2 isoform X1 [K07198; EC 2.7.11.31]
PRKAA1 (102510276): 5'-AMP-activated protein kinase catalytic subunit alpha-1 isoform X2 [K07198; EC 2.7.11.31]
PRKAB2 (102516135): 5'-AMP-activated protein kinase subunit beta-2 isoform X1 [K07199]
PRKAB1 (102510343): 5'-AMP-activated protein kinase subunit beta-1 isoform X1 [K07199]
PRKAG1 (102522019): 5'-AMP-activated protein kinase subunit gamma-1 isoform X1 [K07200]
PRKAG2 (102504447): 5'-AMP-activated protein kinase subunit gamma-2 isoform X1 [K07200]
PRKAG3 (102517958): 5'-AMP-activated protein kinase subunit gamma-3 isoform X2 [K07200]
ACACB (102512242): acetyl-CoA carboxylase 2 isoform X3 [K01946; EC 6.4.1.2, 6.3.4.14, 2.1.3.15]
AGT (102506388): angiotensinogen [K09821]
SLC27A1 (102523782): long-chain fatty acid transport protein 1 [K08745; EC 6.2.1.-]
SLC27A4 (102510445): long-chain fatty acid transport protein 4 [K08745; EC 6.2.1.-]
SLC27A2 (102514979): very long-chain acyl-CoA synthetase [K08746; EC 6.2.1.-, 6.2.1.3]
SLC27A3 (102510817): solute carrier family 27 member 3 isoform X1 [K08772; EC 6.2.1.-]
SLC27A5 (102519177): bile acyl-CoA synthetase isoform X1 [K08748; EC 6.2.1.7]
SLC27A6 (102515125): long-chain fatty acid transport protein 6 [K08749]
102523265: platelet glycoprotein 4 [K06259]
CD36 (102524028): platelet glycoprotein 4 [K06259]
PRKCQ (102517668): protein kinase C theta type isoform X1 [K18052; EC 2.7.11.13]
PRKCD (102511255): protein kinase C delta type [K06068; EC 2.7.11.13]
PTPA (102516616): serine/threonine-protein phosphatase 2A activator isoform X1 [K17605]
SREBF1 (102511046): sterol regulatory element-binding protein 1 isoform X1 [K07197]
IRS2 (116668634): insulin receptor substrate 2 [K07187]
TRIB3 (102513868): tribbles homolog 3 [K19518]
PYGM (102513604): glycogen phosphorylase, muscle form [K00688; EC 2.4.1.1]
PYGB (102513352): glycogen phosphorylase, brain form [K00688; EC 2.4.1.1]
PYGL (102514522): glycogen phosphorylase, liver form isoform X1 [K00688; EC 2.4.1.1]
FOXO1 (102511562): forkhead box protein O1 isoform X1 [K07201]
PCK2 (102517725): phosphoenolpyruvate carboxykinase [GTP], mitochondrial [K01596; EC 4.1.1.32]
PCK1 (102512293): phosphoenolpyruvate carboxykinase, cytosolic [GTP] [K01596; EC 4.1.1.32]
G6PC3 (102514670): glucose-6-phosphatase 3 isoform X1 [K01084; EC 3.1.3.9]
G6PC1 (102514181): glucose-6-phosphatase isoform X1 [K01084; EC 3.1.3.9]
G6PC2 (102507692): glucose-6-phosphatase 2 [K01084; EC 3.1.3.9]
SLC2A2 (102524363): solute carrier family 2, facilitated glucose transporter member 2 isoform X1 [K07593]
NR1H3 (102524294): oxysterols receptor LXR-alpha isoform X1 [K08536]
NR1H2 (102505580): oxysterols receptor LXR-beta [K08535]
PPARGC1B (102514766): peroxisome proliferator-activated receptor gamma coactivator 1-beta [K17962]
MLXIP (102520417): LOW QUALITY PROTEIN: MLX-interacting protein [K09113]
MLX (102523542): max-like protein X isoform X1 [K09113]
MLXIPL (102522986): carbohydrate-responsive element-binding protein isoform X1 [K09113]
CPT1A (102517968): carnitine O-palmitoyltransferase 1, liver isoform isoform X1 [K08765; EC 2.3.1.21]
PRKCE (102509837): protein kinase C epsilon type isoform X1 [K18050; EC 2.7.11.13]
PPARGC1A (102508777): peroxisome proliferator-activated receptor gamma coactivator 1-alpha isoform X2 [K07202]
PPARA (102517671): LOW QUALITY PROTEIN: peroxisome proliferator-activated receptor alpha [K07294]
PDPK1 (102504617): 3-phosphoinositide-dependent protein kinase 1 isoform X1 [K06276; EC 2.7.11.1]
PTEN (102515104): phosphatidylinositol 3,4,5-trisphosphate 3-phosphatase and dual-specificity protein phosphatase PTEN [K01110; EC 3.1.3.16, 3.1.3.48, 3.1.3.67]
OGA (102507074): protein O-GlcNAcase [K15719; EC 3.2.1.169, 2.3.1.48]
OGT (102516733): UDP-N-acetylglucosamine--peptide N-acetylglucosaminyltransferase 110 kDa subunit [K09667; EC 2.4.1.255]
SLC2A1 (102516476): solute carrier family 2, facilitated glucose transporter member 1 [K07299]
GFPT2 (102518319): glutamine--fructose-6-phosphate aminotransferase [isomerizing] 2 isoform X1 [K00820; EC 2.6.1.16]
GFPT1 (102514951): glutamine--fructose-6-phosphate aminotransferase [isomerizing] 1 isoform X1 [K00820; EC 2.6.1.16]
CRTC2 (102515899): CREB-regulated transcription coactivator 2 isoform X4 [K16333]
CREB1 (102508765): cyclic AMP-responsive element-binding protein 1 isoform X1 [K05870]
CREB3L2 (102510171): cyclic AMP-responsive element-binding protein 3-like protein 2 [K09048]
CREB3L1 (102516625): cyclic AMP-responsive element-binding protein 3-like protein 1 [K09048]
CREB3L3 (102511454): cyclic AMP-responsive element-binding protein 3-like protein 3 isoform X1 [K09048]
CREB3L4 (102516586): cyclic AMP-responsive element-binding protein 3-like protein 4 isoform X2 [K09048]
CREB3 (102510394): LOW QUALITY PROTEIN: cyclic AMP-responsive element-binding protein 3 [K09048]
CREB5 (102514154): cyclic AMP-responsive element-binding protein 5 isoform X2 [K09047]

Compounds on the reference map, across all species:
Pyruvate; Acetyl-CoA; D-Glucose; UDP-N-acetyl-alpha-D-glucosamine; Malonyl-CoA; D-Fructose 6-phosphate; D-Glucose 6-phosphate; D-Fructose; Fatty acid; Diacylglycerol; N-Acylsphingosine; D-Glucosamine 6-phosphate; Starch; Triacylglycerol; Nitric oxide; O-Acetylcarnitine; Long-chain acyl-CoA; Phosphatidylinositol-3,4,5-trisphosphate; alpha-D-Glucosamine 1-phosphate; (Gal)3 (GlcNAc)4 (Man)3

This pathway is Insulin resistance - Camelus ferus (Wild Bactrian camel).
KEGG pathway cfr04931
Class: Human Diseases > Endocrine and metabolic disease

Insulin resistance is a condition where cells become resistant to the effects of insulin. It is often found in people with health disorders, including obesity, type 2 diabetes mellitus, non-alcoholic fatty liver disease, and cardiovascular diseases. In this diagram multiple mechanisms underlying insulin resistance are shown: (a) increased phosphorylation of IRS (insulin receptor substrate) protein through serine/threonine kinases, such as JNK1 and IKKB, and protein kinase C, (b) increased IRS-1 proteasome degradation via mTOR signaling pathway, (c) decreased activation of signaling molecules including PI3K and AKT, (d) increase in activity of phosphatases including PTPs, PTEN, and PP2A. Regulatory actions such as oxidative stress, mitochondrial dysfunction, accumulation of intracellular lipid derivatives (diacylglycrol and ceramides), and inflammation (via IL-6 and TNFA) contribute to these mechanisms. Consequently, insulin resistance causes reduced GLUT4 translocation, resulting in glucose takeup and glycogen synthesis in skeletal muscle as well as increased hepatic gluconeogenesis and decreased glycogen synthesis in liver. At the bottom of the diagram, interplay between O-GlcNAcylation and serine/threonine phosphorylation is shown. Studies suggested that elevated O-GlcNAc level was correlated to high glucose-induced insulin resistance. Donor UDP-GlcNAc is induced through hexosamine biosynthesis pathway and added to proteins by O-GlcNAc transferase. Elevation of O-GlcNAc modification alters phosphorylation and function of key insulin signaling proteins including IRS-1, PI3K, PDK1, Akt and other transcription factor and cofactors, resulting in the attenuation of insulin signaling cascade.

Related pathways:
Glycolysis / Gluconeogenesis; Fatty acid biosynthesis; Other types of O-glycan biosynthesis; Amino sugar and nucleotide sugar metabolism; mTOR signaling pathway; PI3K-Akt signaling pathway; TNF signaling pathway; Insulin signaling pathway
